Glutathione biosynthesis in Trypanosoma cruzi strain CL Brener

Class: Sulfur metabolism. Proteins placed by automatic annotation (unreviewed entries).

Sub-pathway: glutathione from L-cysteine and L-glutamate
Step 1 of 2: glutamate--cysteine ligase (EC 6.3.2.2). Genes: Tc00.1047053507787.100 (Q4DHS1), Tc00.1047053507625.99 (Q4DPE6)
  L-cysteine + L-glutamate + ATP = gamma-L-glutamyl-L-cysteine + ADP + phosphate + H(+) [RHEA:13285]
Step 2 of 2: glutathione synthase (EC 6.3.2.3). Genes: Tc00.1047053506659.30 (Q4D526), Tc00.1047053508865.10 (Q4D7R4)
  gamma-L-glutamyl-L-cysteine + glycine + ATP = glutathione + ADP + phosphate + H(+) [RHEA:13557]
